A KEGG organism pathway
Organism: Fontisphaera persica (Prokaryotes > Bacteria > Verrucomicrobiota > Fontisphaera)
Derived from the reference map by orthology, which does not show that the pathway is active here.

[Reaction sequence 1 (genes listed for only part of it)]
(1) UDP-N-acetyl-alpha-D-glucosamine => UDP-3-O-(3-hydroxytetradecanoyl)-N-acetylglucosamine. (3R)-3-Hydroxytetradecanoyl-[acyl-carrier protein] + UDP-N-acetyl-alpha-D-glucosamine <=> Acyl-carrier protein + UDP-3-O-(3-hydroxytetradecanoyl)-N-acetylglucosamine (R04567, EC 2.3.1.129). Catalysed by UDP-N-acetylglucosamine acyltransferase: lpxA (NXS98_00445), lpxA (NXS98_07910).
(2) UDP-3-O-(3-hydroxytetradecanoyl)-N-acetylglucosamine => UDP-3-O-(3-hydroxytetradecanoyl)-D-glucosamine. UDP-3-O-(3-hydroxytetradecanoyl)-N-acetylglucosamine + H2O <=> UDP-3-O-(3-hydroxytetradecanoyl)-D-glucosamine + Acetate (R04587, EC 3.5.1.108). Catalysed by UDP-3-O-[3-hydroxymyristoyl] N-acetylglucosamine deacetylase / 3-hydroxyacyl-[acyl-carrier-protein] dehydratase: lpxC (NXS98_00450).
(3) UDP-3-O-(3-hydroxytetradecanoyl)-D-glucosamine => UDP-2,3-bis(3-hydroxytetradecanoyl)glucosamine. UDP-3-O-(3-hydroxytetradecanoyl)-D-glucosamine + (3R)-3-Hydroxytetradecanoyl-[acyl-carrier protein] <=> UDP-2,3-bis(3-hydroxytetradecanoyl)glucosamine + Acyl-carrier protein (R04550, EC 2.3.1.191). Catalysed by UDP-3-O-[3-hydroxymyristoyl] glucosamine N-acyltransferase: lpxD (NXS98_12020).
(4) UDP-2,3-bis(3-hydroxytetradecanoyl)glucosamine => Lipid X. UDP-2,3-bis(3-hydroxytetradecanoyl)glucosamine + H2O <=> UMP + Lipid X (R04549, EC 3.6.1.54). Catalysed by UDP-2,3-diacylglucosamine hydrolase: lpxI (NXS98_12710).
(5) UDP-2,3-bis(3-hydroxytetradecanoyl)glucosamine + Lipid X => Lipid A disaccharide. UDP-2,3-bis(3-hydroxytetradecanoyl)glucosamine + Lipid X <=> UDP + Lipid A disaccharide (R04606, EC 2.4.1.182). Catalysed by lipid-A-disaccharide synthase: lpxB (NXS98_15890).
(6) Lipid A disaccharide => 2,3,2'3'-Tetrakis(3-hydroxytetradecanoyl)-D-glucosaminyl-1,6-beta-D-glucosamine 1,4'-bisphosphate. ATP + Lipid A disaccharide <=> ADP + 2,3,2'3'-Tetrakis(3-hydroxytetradecanoyl)-D-glucosaminyl-1,6-beta-D-glucosamine 1,4'-bisphosphate (R04657, EC 2.7.1.130). Catalysed by tetraacyldisaccharide 4'-kinase: lpxK (NXS98_11095).
(7) 2,3,2'3'-Tetrakis(3-hydroxytetradecanoyl)-D-glucosaminyl-1,6-beta-D-glucosamine 1,4'-bisphosphate => 3-Deoxy-D-manno-octulosonyl-lipid IV(A). 2,3,2'3'-Tetrakis(3-hydroxytetradecanoyl)-D-glucosaminyl-1,6-beta-D-glucosamine 1,4'-bisphosphate + CMP-3-deoxy-D-manno-octulosonate <=> 3-Deoxy-D-manno-octulosonyl-lipid IV(A) + CMP (R04658, EC 2.4.99.12). Catalysed by 3-deoxy-D-manno-octulosonic-acid transferase: NXS98_08525.
(8) 3-Deoxy-D-manno-octulosonyl-lipid IV(A) => KDO2-lipid IVA. 3-Deoxy-D-manno-octulosonyl-lipid IV(A) + CMP-3-deoxy-D-manno-octulosonate <=> KDO2-lipid IVA + CMP (R05074, EC 2.4.99.13). Catalysed by 3-deoxy-D-manno-octulosonic-acid transferase: NXS98_08525.
(9) KDO2-lipid IVA => Lauroyl-KDO2-lipid IV(A). Dodecanoyl-[acyl-carrier protein] + KDO2-lipid IVA <=> Lauroyl-KDO2-lipid IV(A) + Acyl-carrier protein (R05146, EC 2.3.1.241). Catalysed by Kdo2-lipid IVA lauroyltransferase/acyltransferase: NXS98_07915, NXS98_11100.
(10) Lauroyl-KDO2-lipid IV(A) => KDO2-lipid A. Reaction R05075. No gene is listed for this step.

[Further reactions]
- 4'-Dephosphorylated 1-PEtN-KDO-lipid A => H. pylori KDO-lipid A. 4'-Dephosphorylated 1-PEtN-KDO-lipid A + H2O <=> H. pylori KDO-lipid A + (R)-3-(Tetradecanoyloxy)hexadecanoic acid (R12204, EC 3.1.1.-). Catalysed by lipid A 3-O-deacylase: NXS98_02000.
- KDO2-lipid A => 3'-O-Deacylated KDO2-lipid A. KDO2-lipid A + H2O <=> 3'-O-Deacylated KDO2-lipid A + (R)-3-(Tetradecanoyloxy)tetradecanoic acid (R12196, EC 3.1.1.-). Catalysed by lipid A 3-O-deacylase: NXS98_02000.
- Octadecanoyl-[acyl-carrier protein] + H. pylori KDO2-lipid IVA <=> Stearoyl-KDO2-lipid IVA + Acyl-carrier protein (R12193, EC 2.3.1.-). Catalysed by Kdo2-lipid IVA lauroyltransferase/acyltransferase: NXS98_07915, NXS98_11100.
- 3-Deoxy-D-manno-octulosonyl-lipid IV(A) + CMP-3-deoxy-D-manno-octulosonate <=> Di[3-deoxy-D-manno-octulosonyl]-lipid IV(A) + CMP (R06285, EC 2.4.99.13). Catalysed by 3-deoxy-D-manno-octulosonic-acid transferase: NXS98_08525.

[Other genes on the map]
- waaF (NXS98_11105): lipopolysaccharide heptosyltransferase II [K02843; EC 2.4.99.24]
- rfaQ (NXS98_12415): putative lipopolysaccharide heptosyltransferase III [K02849; EC 2.4.99.25]
- NXS98_10315: glycosyltransferase family 4 protein [K02844; EC 2.4.1.-]

This pathway is Lipopolysaccharide biosynthesis - Fontisphaera persica.
KEGG pathway fpes00540
Class: Metabolism > Glycan biosynthesis and metabolism
